MapMan bin: Vesicle trafficking > Golgi-ER retrograde trafficking > Coat protein I (COPI) coatomer machinery > coat protein complex
Species: Olea europaea
Database: MapMan bin assignment (PLAZA 5.0)
Identifier: 22.2.1.1
Parent bin: Vesicle trafficking > Golgi-ER retrograde trafficking > Coat protein I (COPI) coatomer machinery
Child terms with annotated genes: Vesicle trafficking > Golgi-ER retrograde trafficking > Coat protein I (COPI) coatomer machinery > coat protein complex > subunit alpha (4); Vesicle trafficking > Golgi-ER retrograde trafficking > Coat protein I (COPI) coatomer machinery > coat protein complex > subunit beta2 (3); Vesicle trafficking > Golgi-ER retrograde trafficking > Coat protein I (COPI) coatomer machinery > coat protein complex > subunit epsilon (2); Vesicle trafficking > Golgi-ER retrograde trafficking > Coat protein I (COPI) coatomer machinery > coat protein complex > cargo adaptor F-subcomplex (10)

Vesicle trafficking > Golgi-ER retrograde trafficking > Coat protein I (COPI) coatomer machinery > coat protein complex > subunit alpha (4):
Oeu007038.1, Oeu046237.2, Oeu047739.1, Oeu055743.2

Vesicle trafficking > Golgi-ER retrograde trafficking > Coat protein I (COPI) coatomer machinery > coat protein complex > subunit beta2 (3):
Oeu019542.1, Oeu025388.1, Oeu033482.1

Vesicle trafficking > Golgi-ER retrograde trafficking > Coat protein I (COPI) coatomer machinery > coat protein complex > subunit epsilon (2):
- Oeu052702.4
- Oeu060331.1

Vesicle trafficking > Golgi-ER retrograde trafficking > Coat protein I (COPI) coatomer machinery > coat protein complex > cargo adaptor F-subcomplex (10):
- Oeu000139.1
- Oeu020765.1
- Oeu046861.1
- Oeu010161.1
- Oeu040500.1
- Oeu045917.5
- Oeu029123.1
- Oeu002493.1
- Oeu046891.1
- Oeu021514.2
